Regulon: glysoja_022860 targets
Species: Glycine soja
Database: PlantRegMap
Method: promoter motif matches that lie in conserved elements or pass the FunTFBS conservation filter

Targets with a functional binding site (FunTFBS) (253):
glysoja_000084, glysoja_000578, glysoja_000648, glysoja_000682, glysoja_000719, glysoja_001179, glysoja_001586, glysoja_001593, glysoja_001726, glysoja_001797, glysoja_001824, glysoja_001988, glysoja_002145, glysoja_002461, glysoja_002544, glysoja_002613, glysoja_002708, glysoja_002795, glysoja_002865, glysoja_003554, glysoja_003702, glysoja_004170, glysoja_004274, glysoja_004570, glysoja_004801,
glysoja_004806, glysoja_004895, glysoja_005318, glysoja_005414, glysoja_005666, glysoja_005750, glysoja_005829, glysoja_005862, glysoja_005899, glysoja_005970, glysoja_006474, glysoja_007046, glysoja_007160, glysoja_007161, glysoja_007495, glysoja_007561, glysoja_007752, glysoja_007822, glysoja_007882, glysoja_007906, glysoja_008220, glysoja_008806, glysoja_008840, glysoja_009111, glysoja_009443,
glysoja_009858, glysoja_009980, glysoja_010355, glysoja_011173, glysoja_011262, glysoja_011483, glysoja_011512, glysoja_011524, glysoja_011620, glysoja_011729, glysoja_011899, glysoja_011979, glysoja_011992, glysoja_012261, glysoja_012425, glysoja_012678, glysoja_012828, glysoja_012845, glysoja_012911, glysoja_012913, glysoja_012999, glysoja_013015, glysoja_013119, glysoja_013195, glysoja_013251,
glysoja_013495, glysoja_013767, glysoja_013865, glysoja_014049, glysoja_014141, glysoja_014289, glysoja_014514, glysoja_014568, glysoja_014844, glysoja_014986, glysoja_015033, glysoja_015050, glysoja_015084, glysoja_015086, glysoja_015263, glysoja_015623, glysoja_015631, glysoja_015643, glysoja_016202, glysoja_016230, glysoja_016509, glysoja_016523, glysoja_016567, glysoja_016802, glysoja_017066,
glysoja_017270, glysoja_017324, glysoja_017547, glysoja_017639, glysoja_017682, glysoja_017870, glysoja_017940, glysoja_018973, glysoja_019116, glysoja_019347, glysoja_019512, glysoja_019616, glysoja_019759, glysoja_019794, glysoja_019851, glysoja_020111, glysoja_020364, glysoja_020368, glysoja_020380, glysoja_020417, glysoja_020459, glysoja_020498, glysoja_020767, glysoja_020979, glysoja_021020,
glysoja_021179, glysoja_021304, glysoja_021391, glysoja_021478, glysoja_021660, glysoja_021787, glysoja_022049, glysoja_022058, glysoja_022397, glysoja_022414, glysoja_022492, glysoja_022701, glysoja_022942, glysoja_023073, glysoja_023304, glysoja_023331, glysoja_023452, glysoja_023692, glysoja_023778, glysoja_023812, glysoja_023840, glysoja_023974, glysoja_023989, glysoja_024021, glysoja_024331,
glysoja_024521, glysoja_024562, glysoja_024570, glysoja_024673, glysoja_024989, glysoja_024990, glysoja_025351, glysoja_025863, glysoja_026112, glysoja_026232, glysoja_026296, glysoja_026477, glysoja_026767, glysoja_026961, glysoja_027015, glysoja_027023, glysoja_027029, glysoja_027293, glysoja_027592, glysoja_027672, glysoja_028325, glysoja_028353, glysoja_028355, glysoja_028574, glysoja_028638,
glysoja_028650, glysoja_028721, glysoja_028941, glysoja_028965, glysoja_029173, glysoja_029346, glysoja_030190, glysoja_030644, glysoja_031876, glysoja_032229, glysoja_032410, glysoja_032526, glysoja_033558, glysoja_033592, glysoja_033933, glysoja_034338, glysoja_035094, glysoja_035108, glysoja_035321, glysoja_035422, glysoja_035433, glysoja_035798, glysoja_036073, glysoja_036223, glysoja_036225,
glysoja_036637, glysoja_037478, glysoja_037694, glysoja_038111, glysoja_039064, glysoja_039071, glysoja_039136, glysoja_039152, glysoja_039271, glysoja_039391, glysoja_039607, glysoja_039616, glysoja_039750, glysoja_040452, glysoja_041227, glysoja_041269, glysoja_041278, glysoja_041529, glysoja_041734, glysoja_042016, glysoja_042162, glysoja_042198, glysoja_042278, glysoja_042322, glysoja_042494,
glysoja_042735, glysoja_043105, glysoja_043122, glysoja_043425, glysoja_043439, glysoja_044167, glysoja_044217, glysoja_044456, glysoja_044603, glysoja_044704, glysoja_045054, glysoja_045103, glysoja_045687, glysoja_045805, glysoja_045961, glysoja_046212, glysoja_046295, glysoja_046846, glysoja_046847, glysoja_046898, glysoja_047604, glysoja_047720, glysoja_047891, glysoja_048467, glysoja_049212,
glysoja_049510, glysoja_049714, glysoja_050078

Targets with a motif in a conserved element (1649):
glysoja_009785, glysoja_004530, glysoja_008067, glysoja_032331, glysoja_018132, glysoja_014014, glysoja_000991, glysoja_023953, glysoja_038667, glysoja_025697, glysoja_021802, glysoja_002360, glysoja_007448, glysoja_010160, glysoja_031961, glysoja_016687, glysoja_005574, glysoja_015850, glysoja_004768, glysoja_011921, glysoja_006193, glysoja_003368, glysoja_009631, glysoja_046067, glysoja_034855,
glysoja_032021, glysoja_014843, glysoja_022308, glysoja_040683, glysoja_015177, glysoja_013444, glysoja_025354, glysoja_029340, glysoja_004486, glysoja_001500, glysoja_036319, glysoja_024420, glysoja_048106, glysoja_006812, glysoja_037550, glysoja_002269, glysoja_041146, glysoja_024972, glysoja_010865, glysoja_048365, glysoja_025540, glysoja_006912, glysoja_003399, glysoja_015132, glysoja_012375,
glysoja_022421, glysoja_042822, glysoja_027394, glysoja_006636, glysoja_000366, glysoja_008992, glysoja_025612, glysoja_042482, glysoja_029100, glysoja_020308, glysoja_000459, glysoja_012074, glysoja_004715, glysoja_015809, glysoja_008573, glysoja_043859, glysoja_030882, glysoja_041176, glysoja_028686, glysoja_025137, glysoja_048793, glysoja_022360, glysoja_032953, glysoja_027796, glysoja_026672,
glysoja_049841, glysoja_044163, glysoja_044925, glysoja_018024, glysoja_013656, glysoja_025364, glysoja_033392, glysoja_039381, glysoja_042044, glysoja_020177, glysoja_023872, glysoja_026635, glysoja_046434, glysoja_008595, glysoja_010951, glysoja_011889, glysoja_000552, glysoja_014199, glysoja_019458, glysoja_040052, glysoja_018179, glysoja_011807, glysoja_028275, glysoja_011904, glysoja_023354,
glysoja_002629, glysoja_041120, glysoja_009526, glysoja_035667, glysoja_008238, glysoja_010329, glysoja_000016, glysoja_014667, glysoja_008046, glysoja_029025, glysoja_031225, glysoja_038274, glysoja_033364, glysoja_046296, glysoja_001533, glysoja_045802, glysoja_006643, glysoja_026810, glysoja_020491, glysoja_033987, glysoja_001461, glysoja_004667, glysoja_019999, glysoja_039915, glysoja_034322,
glysoja_043501, glysoja_016357, glysoja_001517, glysoja_040833, glysoja_002653, glysoja_050134, glysoja_022548, glysoja_031636, glysoja_037467, glysoja_017275, glysoja_047285, glysoja_027577, glysoja_017555, glysoja_006453, glysoja_029708, glysoja_011235, glysoja_012494, glysoja_023017, glysoja_010578, glysoja_031653, glysoja_014107, glysoja_018675, glysoja_027983, glysoja_037281, glysoja_048065,
glysoja_017770, glysoja_022580, glysoja_034218, glysoja_005685, glysoja_004737, glysoja_024411, glysoja_002258, glysoja_032798, glysoja_035310, glysoja_019946, glysoja_046115, glysoja_019724, glysoja_042308, glysoja_031064, glysoja_047032, glysoja_018949, glysoja_011743, glysoja_005845, glysoja_014920, glysoja_029902, glysoja_015988, glysoja_019390, glysoja_020878, glysoja_033532, glysoja_029096,
glysoja_002085, glysoja_018119, glysoja_007524, glysoja_000632, glysoja_016095, glysoja_046414, glysoja_017788, glysoja_004600, glysoja_032473, glysoja_004368, glysoja_002808, glysoja_008391, glysoja_025150, glysoja_000929, glysoja_035361, glysoja_013477, glysoja_011995, glysoja_046177, glysoja_022809, glysoja_025053, glysoja_003838, glysoja_009497, glysoja_044313, glysoja_017533, glysoja_023857,
glysoja_005347, glysoja_034419, glysoja_018431, glysoja_009995, glysoja_017779, glysoja_005311, glysoja_043438, glysoja_042873, glysoja_035547, glysoja_009160, glysoja_024934, glysoja_014565, glysoja_034371, glysoja_040164, glysoja_002224, glysoja_022810, glysoja_033442, glysoja_035815, glysoja_002983, glysoja_019526, glysoja_036132, glysoja_010453, glysoja_025818, glysoja_022123, glysoja_043809,
glysoja_036798, glysoja_026421, glysoja_003429, glysoja_025212, glysoja_004527, glysoja_011070, glysoja_046581, glysoja_045695, glysoja_002987, glysoja_008458, glysoja_034557, glysoja_014383, glysoja_017667, glysoja_034656, glysoja_018067, glysoja_039734, glysoja_022960, glysoja_010553, glysoja_009158, glysoja_045908, glysoja_049037, glysoja_002949, glysoja_047075, glysoja_039819, glysoja_023813,
glysoja_038364, glysoja_005590, glysoja_042769, glysoja_031859, glysoja_009206, glysoja_014324, glysoja_004856, glysoja_034366, glysoja_035807, glysoja_002512, glysoja_008602, glysoja_049675, glysoja_005155, glysoja_009323, glysoja_030600, glysoja_026082, glysoja_016559, glysoja_016351, glysoja_028392, glysoja_015233, glysoja_015831, glysoja_009383, glysoja_020967, glysoja_030185, glysoja_038759,
glysoja_018150, glysoja_010508, glysoja_049682, glysoja_027062, glysoja_027945, glysoja_028248, glysoja_014058, glysoja_048909, glysoja_021130, glysoja_024992, glysoja_012753, glysoja_049448, glysoja_001200, glysoja_026776, glysoja_013830, glysoja_032696, glysoja_008164, glysoja_020130, glysoja_037015, glysoja_024602, glysoja_039055, glysoja_033095, glysoja_021791, glysoja_007640, glysoja_036668,
glysoja_000443, glysoja_009173, glysoja_013062, glysoja_042155, glysoja_024436, glysoja_006618, glysoja_028470, glysoja_049483, glysoja_014152, glysoja_020216, glysoja_036536, glysoja_036071, glysoja_028051, glysoja_042577, glysoja_003756, glysoja_014059, glysoja_045822, glysoja_021831, glysoja_008868, glysoja_005523, glysoja_041060, glysoja_025273, glysoja_028302, glysoja_034665, glysoja_008401,
glysoja_016057, glysoja_012526, glysoja_045497, glysoja_027974, glysoja_044784, glysoja_011004, glysoja_041326, glysoja_010126, glysoja_025316, glysoja_037017, glysoja_001028, glysoja_003242, glysoja_036322, glysoja_000806, glysoja_003731, glysoja_031143, glysoja_002185, glysoja_003485, glysoja_032535, glysoja_038120, glysoja_016116, glysoja_004187, glysoja_042336, glysoja_007208, glysoja_031724,
glysoja_003461, glysoja_014816, glysoja_012001, glysoja_039223, glysoja_041429, glysoja_030955, glysoja_043583, glysoja_004302, glysoja_020709, glysoja_007611, glysoja_012654, glysoja_003273, glysoja_046320, glysoja_011021, glysoja_033460, glysoja_039321, glysoja_049403, glysoja_023457, glysoja_007707, glysoja_003645, glysoja_035328, glysoja_045803, glysoja_011503, glysoja_009938, glysoja_004027,
glysoja_014304, glysoja_001771, glysoja_004116, glysoja_024515, glysoja_039852, glysoja_026895, glysoja_044528, glysoja_045664, glysoja_024368, glysoja_015678, glysoja_003392, glysoja_038214, glysoja_016879, glysoja_018205, glysoja_015780, glysoja_029464, glysoja_043231, glysoja_003092, glysoja_018456, glysoja_008879, glysoja_012385, glysoja_035174, glysoja_040012, glysoja_038900, glysoja_009968,
glysoja_036366, glysoja_042451, glysoja_012824, glysoja_042994, glysoja_018294, glysoja_046704, glysoja_002742, glysoja_019787, glysoja_027765, glysoja_021081, glysoja_017494, glysoja_008516, glysoja_032848, glysoja_021274, glysoja_039472, glysoja_025698, glysoja_023932, glysoja_033748, glysoja_025474, glysoja_036413, glysoja_007391, glysoja_004148, glysoja_039838, glysoja_026814, glysoja_036842,
glysoja_045831, glysoja_011479, glysoja_028968, glysoja_039156, glysoja_018376, glysoja_048716, glysoja_003923, glysoja_021965, glysoja_001032, glysoja_015115, glysoja_000506, glysoja_038324, glysoja_022724, glysoja_022743, glysoja_022705, glysoja_039596, glysoja_010207, glysoja_030249, glysoja_047993, glysoja_033491, glysoja_036749, glysoja_034637, glysoja_000329, glysoja_035846, glysoja_007433,
glysoja_013636, glysoja_000869, glysoja_016504, glysoja_042452, glysoja_022001, glysoja_033719, glysoja_036942, glysoja_034330, glysoja_014169, glysoja_044864, glysoja_028690, glysoja_008359, glysoja_024154, glysoja_002293, glysoja_018583, glysoja_006198, glysoja_007838, glysoja_032632, glysoja_024741, glysoja_028713, glysoja_018079, glysoja_026523, glysoja_041845, glysoja_008675, glysoja_004855,
glysoja_006553, glysoja_045053, glysoja_013718, glysoja_011871, glysoja_027824, glysoja_050067, glysoja_037692, glysoja_025453, glysoja_009245, glysoja_009052, glysoja_000321, glysoja_000743, glysoja_007760, glysoja_004472, glysoja_040120, glysoja_017380, glysoja_037049, glysoja_039921, glysoja_040202, glysoja_011909, glysoja_000784, glysoja_011867, glysoja_033581, glysoja_016740, glysoja_012424,
glysoja_017554, glysoja_024086, glysoja_041159, glysoja_024421, glysoja_003707, glysoja_014375, glysoja_022529, glysoja_008696, glysoja_013190, glysoja_008492, glysoja_006592, glysoja_024222, glysoja_045747, glysoja_023611, glysoja_023136, glysoja_043580, glysoja_003533, glysoja_042254, glysoja_012588, glysoja_008256, glysoja_033815, glysoja_027002, glysoja_016138, glysoja_001202, glysoja_022261,
glysoja_010729, glysoja_004346, glysoja_016223, glysoja_021187, glysoja_027433, glysoja_023270, glysoja_012306, glysoja_000842, glysoja_033610, glysoja_050222, glysoja_008764, glysoja_012504, glysoja_047171, glysoja_017422, glysoja_041650, glysoja_033326, glysoja_029308, glysoja_047476, glysoja_033085, glysoja_013192, glysoja_035686, glysoja_005508, glysoja_016400, glysoja_031748, glysoja_034285,
glysoja_012524, glysoja_013239, glysoja_010223, glysoja_007038, glysoja_030393, glysoja_009655, glysoja_025378, glysoja_022781, glysoja_025421, glysoja_043678, glysoja_005898, glysoja_009982, glysoja_018439, glysoja_005111, glysoja_045183, glysoja_000597, glysoja_035124, glysoja_003144, glysoja_037545, glysoja_013097, glysoja_026183, glysoja_044473, glysoja_007209, glysoja_037166, glysoja_030814,
glysoja_020046, glysoja_034638, glysoja_049957, glysoja_015982, glysoja_031476, glysoja_030325, glysoja_026199, glysoja_022113, glysoja_029371, glysoja_008631, glysoja_034926, glysoja_023614, glysoja_041534, glysoja_015453, glysoja_015814, glysoja_022552, glysoja_020703, glysoja_044831, glysoja_041808, glysoja_007964, glysoja_017843, glysoja_040261, glysoja_043150, glysoja_015929, glysoja_001752,
glysoja_029789, glysoja_020196, glysoja_040844, glysoja_002955, glysoja_032309, glysoja_013582, glysoja_031924, glysoja_035929, glysoja_025739, glysoja_044870, glysoja_041513, glysoja_009354, glysoja_007837, glysoja_007525, glysoja_028307, glysoja_005570, glysoja_016608, glysoja_019688, glysoja_036544, glysoja_031732, glysoja_025093, glysoja_021922, glysoja_007037, glysoja_042132, glysoja_006811,
glysoja_015116, glysoja_014153, glysoja_030730, glysoja_025242, glysoja_031744, glysoja_012796, glysoja_036996, glysoja_023623, glysoja_045063, glysoja_030257, glysoja_025249, glysoja_027038, glysoja_015297, glysoja_016537, glysoja_005277, glysoja_022291, glysoja_028441, glysoja_046880, glysoja_021037, glysoja_020688, glysoja_043469, glysoja_039200, glysoja_048047, glysoja_027064, glysoja_012910,
glysoja_035737, glysoja_023669, glysoja_040661, glysoja_017799, glysoja_023462, glysoja_047257, glysoja_004621, glysoja_020303, glysoja_025663, glysoja_016341, glysoja_020521, glysoja_031740, glysoja_016836, glysoja_008660, glysoja_025116, glysoja_000418, glysoja_046443, glysoja_019449, glysoja_040521, glysoja_005846, glysoja_004386, glysoja_006913, glysoja_045238, glysoja_009178, glysoja_031446,
glysoja_022471, glysoja_023937, glysoja_049242, glysoja_049674, glysoja_026759, glysoja_027032, glysoja_023929, glysoja_023426, glysoja_032275, glysoja_041455, glysoja_038172, glysoja_048870, glysoja_037964, glysoja_038751, glysoja_023944, glysoja_049834, glysoja_029180, glysoja_043723, glysoja_026048, glysoja_040700, glysoja_011357, glysoja_017282, glysoja_016983, glysoja_049501, glysoja_042006,
glysoja_005945, glysoja_005982, glysoja_016883, glysoja_033052, glysoja_048284, glysoja_028146, glysoja_050012, glysoja_036447, glysoja_005802, glysoja_008683, glysoja_035944, glysoja_033977, glysoja_044388, glysoja_002416, glysoja_012843, glysoja_043835, glysoja_019276, glysoja_025271, glysoja_021799, glysoja_040039, glysoja_028213, glysoja_044199, glysoja_040001, glysoja_040933, glysoja_016055,
glysoja_007639, glysoja_014045, glysoja_031895, glysoja_000260, glysoja_009229, glysoja_021773, glysoja_042253, glysoja_040447, glysoja_004263, glysoja_005946, glysoja_023476, glysoja_035158, glysoja_004653, glysoja_043837, glysoja_035410, glysoja_030665, glysoja_013374, glysoja_005911, glysoja_045555, glysoja_008039, glysoja_045894, glysoja_039094, glysoja_029275, glysoja_021880, glysoja_046005,
glysoja_049733, glysoja_020753, glysoja_036007, glysoja_012509, glysoja_014445, glysoja_008366, glysoja_002565, glysoja_008105, glysoja_003460, glysoja_024202, glysoja_033044, glysoja_014248, glysoja_013690, glysoja_009557, glysoja_031338, glysoja_012523, glysoja_006619, glysoja_002643, glysoja_005623, glysoja_045893, glysoja_006886, glysoja_015989, glysoja_041585, glysoja_004371, glysoja_021658,
glysoja_016016, glysoja_018572, glysoja_005383, glysoja_016572, glysoja_005705, glysoja_002616, glysoja_045230, glysoja_007292, glysoja_035748, glysoja_044618, glysoja_015260, glysoja_006898, glysoja_001715, glysoja_030920, glysoja_031532, glysoja_049083, glysoja_024984, glysoja_042477, glysoja_037433, glysoja_046058, glysoja_022722, glysoja_040494, glysoja_034508, glysoja_035414, glysoja_017690,
glysoja_031255, glysoja_028094, glysoja_025235, glysoja_025984, glysoja_030259, glysoja_018381, glysoja_011275, glysoja_039049, glysoja_029353, glysoja_018026, glysoja_026589, glysoja_030653, glysoja_048142, glysoja_011032, glysoja_020114, glysoja_035126, glysoja_037331, glysoja_015670, glysoja_021367, glysoja_032282, glysoja_034195, glysoja_027501, glysoja_044550, glysoja_021287, glysoja_019605,
glysoja_048095, glysoja_048781, glysoja_029361, glysoja_002600, glysoja_027751, glysoja_007593, glysoja_049758, glysoja_035241, glysoja_048215, glysoja_023607, glysoja_030119, glysoja_028662, glysoja_049338, glysoja_013314, glysoja_018805, glysoja_002075, glysoja_002298, glysoja_022420, glysoja_049280, glysoja_015544, glysoja_019908, glysoja_006292, glysoja_010084, glysoja_045083, glysoja_037594,
glysoja_042202, glysoja_029786, glysoja_012545, glysoja_022752, glysoja_012084, glysoja_044448, glysoja_036574, glysoja_003657, glysoja_043797, glysoja_031260, glysoja_005686, glysoja_008709, glysoja_002869, glysoja_021866, glysoja_033261, glysoja_020551, glysoja_010079, glysoja_021246, glysoja_050023, glysoja_002014, glysoja_008352, glysoja_010926, glysoja_045733, glysoja_015798, glysoja_020569,
glysoja_016249, glysoja_025625, glysoja_010354, glysoja_027075, glysoja_012106, glysoja_014648, glysoja_013949, glysoja_026272, glysoja_006968, glysoja_018590, glysoja_046157, glysoja_037142, glysoja_036418, glysoja_005625, glysoja_007099, glysoja_040730, glysoja_010185, glysoja_042289, glysoja_005040, glysoja_015785, glysoja_022419, glysoja_011797, glysoja_029084, glysoja_023722, glysoja_003986,
glysoja_003119, glysoja_045601, glysoja_009660, glysoja_003772, glysoja_011180, glysoja_025237, glysoja_004043, glysoja_012522, glysoja_005759, glysoja_027770, glysoja_047329, glysoja_008188, glysoja_011799, glysoja_021410, glysoja_032293, glysoja_009235, glysoja_012365, glysoja_039013, glysoja_047479, glysoja_009057, glysoja_010988, glysoja_028439, glysoja_000586, glysoja_035827, glysoja_021324,
glysoja_012663, glysoja_002470, glysoja_012328, glysoja_016206, glysoja_037397, glysoja_011842, glysoja_041403, glysoja_028728, glysoja_049624, glysoja_040238, glysoja_001137, glysoja_027125, glysoja_030321, glysoja_018843, glysoja_023801, glysoja_013056, glysoja_000053, glysoja_003973, glysoja_012363, glysoja_030269, glysoja_048800, glysoja_034464, glysoja_007382, glysoja_014108, glysoja_015653,
glysoja_003601, glysoja_008208, glysoja_024217, glysoja_042249, glysoja_022771, glysoja_000985, glysoja_036430, glysoja_000681, glysoja_030322, glysoja_007218, glysoja_022620, glysoja_006058, glysoja_047058, glysoja_029604, glysoja_026865, glysoja_018354, glysoja_015335, glysoja_038946, glysoja_010130, glysoja_010907, glysoja_040927, glysoja_020401, glysoja_001047, glysoja_002295, glysoja_002883,
glysoja_037717, glysoja_016007, glysoja_036976, glysoja_023707, glysoja_028134, glysoja_006080, glysoja_006020, glysoja_038163, glysoja_022021, glysoja_036135, glysoja_020068, glysoja_016261, glysoja_016739, glysoja_016893, glysoja_046826, glysoja_029020, glysoja_034356, glysoja_004889, glysoja_044701, glysoja_019564, glysoja_008189, glysoja_017516, glysoja_043262, glysoja_012902, glysoja_014424,
glysoja_031811, glysoja_035165, glysoja_035643, glysoja_037817, glysoja_043459, glysoja_011792, glysoja_050041, glysoja_013024, glysoja_013682, glysoja_013153, glysoja_020377, glysoja_008866, glysoja_018184, glysoja_009550, glysoja_017673, glysoja_004718, glysoja_037531, glysoja_003979, glysoja_021470, glysoja_049026, glysoja_003058, glysoja_007009, glysoja_040299, glysoja_024711, glysoja_005716,
glysoja_010502, glysoja_010028, glysoja_010351, glysoja_043756, glysoja_011024, glysoja_017085, glysoja_021063, glysoja_002804, glysoja_036242, glysoja_031167, glysoja_033941, glysoja_034821, glysoja_008239, glysoja_017064, glysoja_002493, glysoja_017936, glysoja_028280, glysoja_002881, glysoja_036857, glysoja_003576, glysoja_017070, glysoja_005996, glysoja_016977, glysoja_034956, glysoja_021120,
glysoja_019681, glysoja_001524, glysoja_013559, glysoja_030332, glysoja_013942, glysoja_027564, glysoja_044251, glysoja_034254, glysoja_006939, glysoja_026305, glysoja_021315, glysoja_047558, glysoja_019565, glysoja_028640, glysoja_047047, glysoja_029121, glysoja_022749, glysoja_041771, glysoja_044454, glysoja_041988, glysoja_010509, glysoja_007880, glysoja_023646, glysoja_021074, glysoja_046598,
glysoja_017947, glysoja_042874, glysoja_003947, glysoja_010350, glysoja_016381, glysoja_028413, glysoja_005135, glysoja_044682, glysoja_017642, glysoja_007878, glysoja_009803, glysoja_040256, glysoja_009482, glysoja_045744, glysoja_002568, glysoja_003240, glysoja_026836, glysoja_035196, glysoja_035133, glysoja_037426, glysoja_020698, glysoja_026791, glysoja_041294, glysoja_009560, glysoja_020079,
glysoja_002365, glysoja_017423, glysoja_049225, glysoja_005304, glysoja_039572, glysoja_026746, glysoja_031883, glysoja_033565, glysoja_020986, glysoja_003525, glysoja_000218, glysoja_016352, glysoja_048610, glysoja_012544, glysoja_039566, glysoja_047740, glysoja_028322, glysoja_023093, glysoja_039437, glysoja_041915, glysoja_034912, glysoja_021627, glysoja_041027, glysoja_020705, glysoja_044291,
glysoja_003482, glysoja_028461, glysoja_014558, glysoja_008015, glysoja_021400, glysoja_049592, glysoja_025056, glysoja_008163, glysoja_014547, glysoja_047097, glysoja_023596, glysoja_034713, glysoja_030718, glysoja_008029, glysoja_026107, glysoja_042750, glysoja_048156, glysoja_023796, glysoja_024536, glysoja_010525, glysoja_031303, glysoja_017081, glysoja_040065, glysoja_027146, glysoja_006953,
glysoja_016319, glysoja_027331, glysoja_037458, glysoja_038412, glysoja_023797, glysoja_014714, glysoja_017764, glysoja_004125, glysoja_029018, glysoja_026563, glysoja_028460, glysoja_022236, glysoja_005771, glysoja_023862, glysoja_023345, glysoja_017689, glysoja_001450, glysoja_017718, glysoja_037518, glysoja_049639, glysoja_026404, glysoja_033575, glysoja_039827, glysoja_022662, glysoja_020157,
glysoja_024294, glysoja_035205, glysoja_033598, glysoja_035434, glysoja_025588, glysoja_025780, glysoja_000166, glysoja_036063, glysoja_005788, glysoja_037590, glysoja_043983, glysoja_002138, glysoja_044743, glysoja_020116, glysoja_012715, glysoja_006280, glysoja_013859, glysoja_018800, glysoja_000042, glysoja_038071, glysoja_018624, glysoja_022054, glysoja_009583, glysoja_046516, glysoja_031007,
glysoja_047258, glysoja_019189, glysoja_034063, glysoja_003113, glysoja_031172, glysoja_007299, glysoja_017795, glysoja_024964, glysoja_027105, glysoja_038905, glysoja_017412, glysoja_046728, glysoja_002725, glysoja_034773, glysoja_025236, glysoja_028268, glysoja_009559, glysoja_043798, glysoja_007249, glysoja_017621, glysoja_000471, glysoja_043838, glysoja_021022, glysoja_030844, glysoja_028961,
glysoja_034789, glysoja_002682, glysoja_027443, glysoja_040005, glysoja_007740, glysoja_023768, glysoja_037662, glysoja_043427, glysoja_026258, glysoja_044523, glysoja_008942, glysoja_037070, glysoja_020006, glysoja_003752, glysoja_030476, glysoja_043391, glysoja_002126, glysoja_016525, glysoja_012953, glysoja_028480, glysoja_011029, glysoja_008000, glysoja_005815, glysoja_031658, glysoja_040977,
glysoja_010043, glysoja_030271, glysoja_026311, glysoja_022891, glysoja_027246, glysoja_021992, glysoja_041685, glysoja_026204, glysoja_027151, glysoja_029035, glysoja_006149, glysoja_021512, glysoja_028612, glysoja_046147, glysoja_001675, glysoja_047194, glysoja_019791, glysoja_021032, glysoja_016046, glysoja_046258, glysoja_028666, glysoja_033487, glysoja_011255, glysoja_008782, glysoja_006386,
glysoja_024514, glysoja_025291, glysoja_029399, glysoja_038309, glysoja_014417, glysoja_004608, glysoja_048590, glysoja_018419, glysoja_014548, glysoja_019262, glysoja_041447, glysoja_004907, glysoja_028491, glysoja_014610, glysoja_032926, glysoja_004821, glysoja_005264, glysoja_038143, glysoja_030046, glysoja_040275, glysoja_010602, glysoja_008753, glysoja_005785, glysoja_039609, glysoja_002041,
glysoja_027695, glysoja_010686, glysoja_006536, glysoja_012664, glysoja_032820, glysoja_027464, glysoja_029391, glysoja_005420, glysoja_036710, glysoja_019585, glysoja_026906, glysoja_024742, glysoja_034729, glysoja_009626, glysoja_001955, glysoja_044546, glysoja_028345, glysoja_043638, glysoja_014699, glysoja_010347, glysoja_031864, glysoja_028179, glysoja_027134, glysoja_001375, glysoja_031995,
glysoja_006661, glysoja_036333, glysoja_027017, glysoja_015186, glysoja_020645, glysoja_027932, glysoja_019514, glysoja_029448, glysoja_029207, glysoja_047423, glysoja_042325, glysoja_008987, glysoja_049006, glysoja_006538, glysoja_018263, glysoja_036524, glysoja_040231, glysoja_033806, glysoja_004387, glysoja_030918, glysoja_021442, glysoja_045868, glysoja_036467, glysoja_026240, glysoja_024131,
glysoja_028676, glysoja_004480, glysoja_033890, glysoja_014013, glysoja_037593, glysoja_001905, glysoja_005036, glysoja_001796, glysoja_048982, glysoja_015994, glysoja_019305, glysoja_046027, glysoja_005900, glysoja_023732, glysoja_002068, glysoja_008844, glysoja_006642, glysoja_026660, glysoja_026176, glysoja_033804, glysoja_039587, glysoja_019806, glysoja_017842, glysoja_031398, glysoja_007725,
glysoja_007738, glysoja_027969, glysoja_033589, glysoja_026692, glysoja_030848, glysoja_019208, glysoja_045929, glysoja_006829, glysoja_012985, glysoja_003658, glysoja_019011, glysoja_013421, glysoja_006630, glysoja_037723, glysoja_012881, glysoja_039377, glysoja_012416, glysoja_011359, glysoja_029246, glysoja_014211, glysoja_009967, glysoja_048223, glysoja_049627, glysoja_024945, glysoja_005193,
glysoja_023119, glysoja_008860, glysoja_006591, glysoja_001607, glysoja_005932, glysoja_007210, glysoja_030889, glysoja_000289, glysoja_020415, glysoja_006858, glysoja_012923, glysoja_035383, glysoja_035528, glysoja_035701, glysoja_013680, glysoja_028220, glysoja_006667, glysoja_000602, glysoja_015031, glysoja_026749, glysoja_011026, glysoja_016540, glysoja_001730, glysoja_028096, glysoja_011606,
glysoja_043402, glysoja_037014, glysoja_003268, glysoja_036143, glysoja_027155, glysoja_037401, glysoja_024396, glysoja_008013, glysoja_035074, glysoja_006394, glysoja_038969, glysoja_016298, glysoja_039025, glysoja_048835, glysoja_032949, glysoja_036436, glysoja_027740, glysoja_013378, glysoja_021681, glysoja_004517, glysoja_031395, glysoja_042472, glysoja_021438, glysoja_022122, glysoja_031799,
glysoja_026863, glysoja_018329, glysoja_014564, glysoja_043894, glysoja_022083, glysoja_000020, glysoja_001865, glysoja_003387, glysoja_018677, glysoja_026925, glysoja_024089, glysoja_042570, glysoja_014154, glysoja_007767, glysoja_010724, glysoja_034048, glysoja_003344, glysoja_009651, glysoja_028162, glysoja_022399, glysoja_027533, glysoja_037753, glysoja_035519, glysoja_031853, glysoja_034730,
glysoja_041602, glysoja_001148, glysoja_009924, glysoja_016655, glysoja_015452, glysoja_014759, glysoja_023031, glysoja_031371, glysoja_049324, glysoja_009527, glysoja_041084, glysoja_004981, glysoja_026529, glysoja_043196, glysoja_033839, glysoja_030401, glysoja_034735, glysoja_044989, glysoja_046881, glysoja_009153, glysoja_002797, glysoja_049430, glysoja_000392, glysoja_025206, glysoja_013141,
glysoja_042988, glysoja_029653, glysoja_020789, glysoja_038721, glysoja_046372, glysoja_024433, glysoja_012272, glysoja_014573, glysoja_017237, glysoja_020402, glysoja_025016, glysoja_020120, glysoja_018298, glysoja_000087, glysoja_016010, glysoja_002572, glysoja_012422, glysoja_010991, glysoja_016009, glysoja_017515, glysoja_047982, glysoja_038574, glysoja_046729, glysoja_030551, glysoja_031572,
glysoja_045957, glysoja_002356, glysoja_004238, glysoja_039408, glysoja_020076, glysoja_046047, glysoja_032709, glysoja_044737, glysoja_003371, glysoja_023854, glysoja_041752, glysoja_045623, glysoja_009530, glysoja_012256, glysoja_032850, glysoja_017948, glysoja_017965, glysoja_001483, glysoja_030670, glysoja_023105, glysoja_032708, glysoja_010035, glysoja_002164, glysoja_014951, glysoja_024077,
glysoja_027170, glysoja_028922, glysoja_026753, glysoja_044967, glysoja_019357, glysoja_018530, glysoja_006924, glysoja_024058, glysoja_016503, glysoja_018797, glysoja_012041, glysoja_003473, glysoja_045786, glysoja_003390, glysoja_041824, glysoja_028366, glysoja_014928, glysoja_045541, glysoja_000136, glysoja_010821, glysoja_020964, glysoja_008863, glysoja_018056, glysoja_014557, glysoja_008028,
glysoja_019281, glysoja_013580, glysoja_028004, glysoja_028523, glysoja_028251, glysoja_036885, glysoja_005388, glysoja_021399, glysoja_007263, glysoja_029616, glysoja_020124, glysoja_021862, glysoja_037643, glysoja_010927, glysoja_025825, glysoja_017243, glysoja_000728, glysoja_033770, glysoja_022903, glysoja_026024, glysoja_045493, glysoja_001116, glysoja_004963, glysoja_024535, glysoja_000887,
glysoja_036509, glysoja_026924, glysoja_014938, glysoja_030530, glysoja_003423, glysoja_041411, glysoja_006327, glysoja_000285, glysoja_035066, glysoja_022677, glysoja_024729, glysoja_004609, glysoja_025243, glysoja_002046, glysoja_025094, glysoja_030195, glysoja_044853, glysoja_017958, glysoja_033310, glysoja_008749, glysoja_006295, glysoja_046686, glysoja_029896, glysoja_015203, glysoja_049534,
glysoja_037345, glysoja_044978, glysoja_015766, glysoja_009481, glysoja_032413, glysoja_037243, glysoja_025763, glysoja_045336, glysoja_021778, glysoja_045557, glysoja_008710, glysoja_046747, glysoja_044968, glysoja_029070, glysoja_006617, glysoja_006760, glysoja_003152, glysoja_011929, glysoja_010679, glysoja_040957, glysoja_014264, glysoja_009090, glysoja_020969, glysoja_001440
